A KEGG organism pathway
Organism: Beggiatoa leptomitoformis (Prokaryotes > Bacteria > other Gammaproteobacteria > Beggiatoa)
Derived from the reference map by orthology, which does not show that the pathway is active here.

[Reaction sequence 1]
1) GTP => 2,5-Diamino-6-(5-phospho-D-ribosylamino)pyrimidin-4(3H)-one. GTP + 4 H2O <=> Formate + 2,5-Diamino-6-(5-phospho-D-ribosylamino)pyrimidin-4(3H)-one + 2 Orthophosphate (R00425, EC 3.5.4.25). Catalysed by 3,4-dihydroxy 2-butanone 4-phosphate synthase / GTP cyclohydrolase II: AL038_02475.
2) 2,5-Diamino-6-(5-phospho-D-ribosylamino)pyrimidin-4(3H)-one => 5-Amino-6-(5'-phosphoribosylamino)uracil. 2,5-Diamino-6-(5-phospho-D-ribosylamino)pyrimidin-4(3H)-one + H2O <=> 5-Amino-6-(5'-phosphoribosylamino)uracil + Ammonia (R03459, EC 3.5.4.26). Catalysed by diaminohydroxyphosphoribosylaminopyrimidine deaminase / 5-amino-6-(5-phosphoribosylamino)uracil reductase: ribD (AL038_12995).
3) 5-Amino-6-(5'-phosphoribosylamino)uracil => 5-Amino-6-(5'-phospho-D-ribitylamino)uracil. 5-Amino-6-(5'-phospho-D-ribitylamino)uracil + NADP+ <=> 5-Amino-6-(5'-phosphoribosylamino)uracil + NADPH + H+ (R03458, EC 1.1.1.193). Catalysed by diaminohydroxyphosphoribosylaminopyrimidine deaminase / 5-amino-6-(5-phosphoribosylamino)uracil reductase: ribD.
4) 5-Amino-6-(5'-phospho-D-ribitylamino)uracil => 5-Amino-6-(1-D-ribitylamino)uracil. 5-Amino-6-(5'-phospho-D-ribitylamino)uracil + H2O <=> 5-Amino-6-(1-D-ribitylamino)uracil + Orthophosphate (R07280, EC 3.1.3.104). Catalysed by FMN hydrolase / 5-amino-6-(5-phospho-D-ribitylamino)uracil phosphatase: AL038_03060.
5) New starting compound: D-Ribulose 5-phosphate => L-3,4-Dihydroxybutan-2-one 4-phosphate. D-Ribulose 5-phosphate <=> L-3,4-Dihydroxybutan-2-one 4-phosphate + Formate (R07281, EC 4.1.99.12). Catalysed by 3,4-dihydroxy 2-butanone 4-phosphate synthase / GTP cyclohydrolase II: AL038_02475.
6) 5-Amino-6-(1-D-ribitylamino)uracil + L-3,4-Dihydroxybutan-2-one 4-phosphate => 6,7-Dimethyl-8-(D-ribityl)lumazine. 5-Amino-6-(1-D-ribitylamino)uracil + L-3,4-Dihydroxybutan-2-one 4-phosphate <=> 6,7-Dimethyl-8-(D-ribityl)lumazine + 2 H2O + Orthophosphate (R04457, EC 2.5.1.78). Catalysed by 6,7-dimethyl-8-ribityllumazine synthase: ribE (AL038_02470).
7) 6,7-Dimethyl-8-(D-ribityl)lumazine => Riboflavin. 2 6,7-Dimethyl-8-(D-ribityl)lumazine <=> Riboflavin + 5-Amino-6-(1-D-ribitylamino)uracil (R00066, EC 2.5.1.9). Catalysed by riboflavin synthase: AL038_17835.
8) Riboflavin => FMN. ATP + Riboflavin <=> ADP + FMN (R00549, EC 2.7.1.26). Catalysed by riboflavin kinase / FMN adenylyltransferase: ribF (AL038_00305).
9) FMN => FAD. ATP + FMN <=> Diphosphate + FAD (R00161, EC 2.7.7.2). Catalysed by riboflavin kinase / FMN adenylyltransferase: ribF.

[Further reactions]
* FMN => Riboflavin. FMN + H2O <=> Riboflavin + Orthophosphate (R00548, EC 3.1.3.102). Catalysed by FMN hydrolase / 5-amino-6-(5-phospho-D-ribitylamino)uracil phosphatase: AL038_03060.
* Dimethylallyl phosphate + Reduced FMN => Prenylated FMNH2. Dimethylallyl phosphate + Reduced FMN <=> Prenylated FMNH2 + Orthophosphate (R11225, EC 2.5.1.129). Catalysed by flavin prenyltransferase: AL038_15800.
* Dimethylallyl diphosphate => Dimethylallyl phosphate. Dimethylallyl diphosphate + H2O <=> Dimethylallyl phosphate + Orthophosphate (R12896, EC 3.6.1.-). Catalysed by ADP-ribose diphosphatase: AL038_08250.
* Prenol => Dimethylallyl phosphate. Prenol + ATP <=> Dimethylallyl phosphate + ADP (R12897, EC 2.7.1.-). Catalysed by hydroxyethylthiazole kinase: thiM (AL038_15580).

This pathway is Riboflavin metabolism - Beggiatoa leptomitoformis.
KEGG pathway blep00740
Class: Metabolism > Metabolism of cofactors and vitamins

[Modules complete in this genome]
* Riboflavin biosynthesis, plants and bacteria, GTP => riboflavin/FMN/FAD (M00125)
